Glycerol degradation via glycerol kinase pathway in Cronobacter sakazakii ATCC BAA-894

Class: Polyol metabolism. Proteins placed by automatic annotation (unreviewed entries).

Sub-pathway: sn-glycerol 3-phosphate from glycerol
Step 1 of 1: glycerol kinase (EC 2.7.1.30). Genes: glpK (ESA_03835, A7ML71)
  glycerol + ATP = sn-glycerol 3-phosphate + ADP + H(+) [RHEA:21644]
